Secondary metabolism > terpenoids > carotenoid biosynthesis > xanthophylls > zeaxanthin epoxidase (ZEP)
Prasinoderma coloniale, MapMan bin assignment (PLAZA 5.0)

Identifier: 9.1.6.2.3
Parent bin: Secondary metabolism > terpenoids > carotenoid biosynthesis > xanthophylls

Genes assigned to this bin (2):
- PRCOL_00004396
- PRCOL_00000700
